# Arginine and proline metabolism - Dolichospermum compactum
KEGG pathway dcm00330
Organism: Dolichospermum compactum (Prokaryotes > Bacteria > Cyanobacteriota > Dolichospermum)
Genes are placed on KEGG's reference pathway by orthology. The organism may not use every step.
Only part of this genome's gene assignments is listed here.
Class: Metabolism > Amino acid metabolism

[Proline biosynthesis, glutamate => proline (module M00015, complete in this genome)]
(1) L-Glutamate => L-Glutamyl 5-phosphate. ATP + L-Glutamate <=> ADP + L-Glutamyl 5-phosphate (R00239, EC 2.7.2.11). Catalysed by glutamate 5-kinase: NIES806_07690.
(2) L-Glutamyl 5-phosphate => L-Glutamate 5-semialdehyde. L-Glutamate 5-semialdehyde + Orthophosphate + NADP+ <=> L-Glutamyl 5-phosphate + NADPH + H+ (R03313, EC 1.2.1.41). Catalysed by glutamate-5-semialdehyde dehydrogenase: NIES806_31600, NIES806_35640.
(3) L-Glutamate 5-semialdehyde <=> (S)-1-Pyrroline-5-carboxylate. L-Glutamate 5-semialdehyde <=> (S)-1-Pyrroline-5-carboxylate + H2O (R03314). Non-enzymatic.
(4) (S)-1-Pyrroline-5-carboxylate <=> L-Proline. L-Proline + NADP+ <=> (S)-1-Pyrroline-5-carboxylate + NADPH + H+ (R01251, EC 1.5.1.2). Catalysed by pyrroline-5-carboxylate reductase: NIES806_36150.

[Proline degradation, proline => glutamate (module M00970, complete in this genome)]
(1) L-Proline => (S)-1-Pyrroline-5-carboxylate. L-Proline + Quinone <=> (S)-1-Pyrroline-5-carboxylate + Hydroquinone (R01253, EC 1.5.5.2). Catalysed by RHH-type transcriptional regulator, proline utilization regulon repressor / proline dehydrogenase / delta 1-pyrroline-5-carboxylate dehydrogenase: NIES806_30400.
(2) (S)-1-Pyrroline-5-carboxylate <=> L-Glutamate 5-semialdehyde. L-Glutamate 5-semialdehyde <=> (S)-1-Pyrroline-5-carboxylate + H2O (R03314). Non-enzymatic.
(3) L-Glutamate 5-semialdehyde => L-Glutamate. L-Glutamate 5-semialdehyde + NADP+ + H2O <=> L-Glutamate + NADPH + H+ (R13148, EC 1.2.1.88). Catalysed by RHH-type transcriptional regulator, proline utilization regulon repressor / proline dehydrogenase / delta 1-pyrroline-5-carboxylate dehydrogenase: NIES806_30400.

[Polyamine biosynthesis, arginine => agmatine => putrescine => spermidine (module M00133, partly present)]
(1) L-Arginine => Agmatine. L-Arginine <=> Agmatine + CO2 (R00566, EC 4.1.1.19). Catalysed by arginine decarboxylase: NIES806_26540.
(2) Agmatine => Putrescine. Agmatine + H2O <=> Putrescine + Urea (R01157, EC 3.5.3.11). Catalysed by agmatinase: NIES806_19670.
(3) New starting compound: S-Adenosyl-L-methionine => S-Adenosylmethioninamine. Reaction R00178.
(4) S-Adenosylmethioninamine + Putrescine => Spermidine. Reaction R01920.

[Further reactions]
- N4-Acetylaminobutanal => 4-Acetamidobutanoate. N4-Acetylaminobutanal + NAD+ + H2O <=> 4-Acetamidobutanoate + NADH + H+ (R05050, EC 1.2.1.3). Catalysed by aldehyde dehydrogenase (NAD+): NIES806_13680.
- (S)-1-Pyrroline-5-carboxylate <=> L-Proline. L-Proline + NAD+ <=> (S)-1-Pyrroline-5-carboxylate + NADH + H+ (R01248, EC 1.5.1.2). Catalysed by pyrroline-5-carboxylate reductase: NIES806_36150.
- L-Arginine => L-Ornithine. L-Arginine + 2 H2O <=> L-Ornithine + CO2 + 2 Ammonia (R13308, EC 3.5.3.27). Catalysed by arginine dihydrolase / ornithine cyclodeaminase: NIES806_17560.
- 4-Guanidinobutanamide => 4-Guanidinobutanoate. 4-Guanidinobutanamide + H2O <=> 4-Guanidinobutanoate + Ammonia (R03180, EC 3.5.1.4). Catalysed by amidase: NIES806_33800.
- 4-Aminobutyraldehyde => 4-Aminobutanoate. 4-Aminobutyraldehyde + NADP+ + H2O <=> 4-Aminobutanoate + NADPH + H+ (R01986, EC 1.2.1.3). Catalysed by aldehyde dehydrogenase (NAD+): NIES806_13680.
- 4-Aminobutyraldehyde => 4-Aminobutanoate. 4-Aminobutyraldehyde + NAD+ + H2O <=> 4-Aminobutanoate + NADH + H+ (R02549, EC 1.2.1.3). Catalysed by aldehyde dehydrogenase (NAD+): NIES806_13680.
- Creatinine <=> Creatine. Creatinine + H2O <=> Creatine (R01884, EC 3.5.2.10). Catalysed by creatinine amidohydrolase: NIES806_30960.
- Creatinine => N-Methylhydantoin. Creatinine + H2O <=> N-Methylhydantoin + Ammonia (R02922, EC 3.5.4.21). Catalysed by cytosine/creatinine deaminase: NIES806_29510.
- N-Methylhydantoin <=> N-Carbamoylsarcosine. ATP + N-Methylhydantoin + 2 H2O <=> ADP + Orthophosphate + N-Carbamoylsarcosine (R03187, EC 3.5.2.14). Catalysed by N-methylhydantoinase B: NIES806_32070.
- L-Glutamate 5-semialdehyde => L-Glutamate. L-Glutamate 5-semialdehyde + NAD+ + H2O <=> L-Glutamate + NADH + H+ (R00245, EC 1.2.1.88). Catalysed by RHH-type transcriptional regulator, proline utilization regulon repressor / proline dehydrogenase / delta 1-pyrroline-5-carboxylate dehydrogenase: NIES806_30400.
- (S)-1-Pyrroline-5-carboxylate => L-Glutamate. (S)-1-Pyrroline-5-carboxylate + NAD+ + 2 H2O <=> L-Glutamate + NADH + H+ (R00707, EC 1.2.1.88). Catalysed by RHH-type transcriptional regulator, proline utilization regulon repressor / proline dehydrogenase / delta 1-pyrroline-5-carboxylate dehydrogenase: NIES806_30400.
- L-1-Pyrroline-3-hydroxy-5-carboxylate => Hydroxyproline. Hydroxyproline + NAD+ <=> L-1-Pyrroline-3-hydroxy-5-carboxylate + NADH + H+ (R03291, EC 1.5.1.2). Catalysed by pyrroline-5-carboxylate reductase: NIES806_36150.
- L-1-Pyrroline-3-hydroxy-5-carboxylate => Hydroxyproline. Hydroxyproline + NADP+ <=> L-1-Pyrroline-3-hydroxy-5-carboxylate + NADPH + H+ (R03293, EC 1.5.1.2). Catalysed by pyrroline-5-carboxylate reductase: NIES806_36150.
- L-4-Hydroxyglutamate semialdehyde => L-erythro-4-Hydroxyglutamate. L-erythro-4-Hydroxyglutamate + NADH + H+ <=> L-4-Hydroxyglutamate semialdehyde + NAD+ + H2O (R05051, EC 1.2.1.88). Catalysed by RHH-type transcriptional regulator, proline utilization regulon repressor / proline dehydrogenase / delta 1-pyrroline-5-carboxylate dehydrogenase: NIES806_30400.
- L-erythro-4-Hydroxyglutamate => (4R)-4-Hydroxy-2-oxoglutarate. L-erythro-4-Hydroxyglutamate + 2-Oxoglutarate <=> (4R)-4-Hydroxy-2-oxoglutarate + L-Glutamate (R05052, EC 2.6.1.1). Catalysed by aspartate aminotransferase: NIES806_00970.
- L-1-Pyrroline-3-hydroxy-5-carboxylate => L-erythro-4-Hydroxyglutamate. L-1-Pyrroline-3-hydroxy-5-carboxylate + NAD+ + 2 H2O <=> L-erythro-4-Hydroxyglutamate + NADH + H+ (R04444, EC 1.2.1.88). Catalysed by RHH-type transcriptional regulator, proline utilization regulon repressor / proline dehydrogenase / delta 1-pyrroline-5-carboxylate dehydrogenase: NIES806_30400.
- L-1-Pyrroline-3-hydroxy-5-carboxylate => L-erythro-4-Hydroxyglutamate. L-1-Pyrroline-3-hydroxy-5-carboxylate + NADP+ + 2 H2O <=> L-erythro-4-Hydroxyglutamate + NADPH + H+ (R04445, EC 1.2.1.88). Catalysed by RHH-type transcriptional regulator, proline utilization regulon repressor / proline dehydrogenase / delta 1-pyrroline-5-carboxylate dehydrogenase: NIES806_30400.
- L-Proline <=> D-Proline (R01255, EC 5.1.1.4). Catalysed by proline racemase: NIES806_12570.
- L-Ornithine <=> L-Proline. L-Ornithine <=> L-Proline + Ammonia (R00671, EC 4.3.1.12). Catalysed by arginine dihydrolase / ornithine cyclodeaminase: NIES806_17560.

[Modules complete in this genome]
- Proline biosynthesis, glutamate => proline (M00015)
- Proline degradation, proline => glutamate (M00970)
